# Pyrimidine metabolism - Pseudomonas kermanshahensis
KEGG pathway pkm00240
Organism: Pseudomonas kermanshahensis (Prokaryotes > Bacteria > other Gammaproteobacteria > Pseudomonas)
The steps and any description are KEGG's general ones. This genome's genes are matched to them by orthology.
Only part of this genome's gene assignments is listed here.
Class: Metabolism > Nucleotide metabolism

## Pyrimidine deoxyribonucleotide biosynthesis, UDP => dTTP (module M00938, complete in this genome)
Step 1: UDP => dUDP. dUDP + Thioredoxin disulfide + H2O <=> Thioredoxin + UDP (R02018, EC 1.17.4.1). Catalysed by ribonucleoside-diphosphate reductase alpha chain: PZ739_21785; ribonucleoside-diphosphate reductase beta chain: PZ739_21795.
Step 2: dUDP <=> dUTP. ATP + dUDP <=> ADP + dUTP (R02331, EC 2.7.4.6). Catalysed by nucleoside-diphosphate kinase: ndk (PZ739_04370).
Step 3: dUTP => dUMP. dUTP + H2O <=> dUMP + Diphosphate (R02100, EC 3.6.1.23). Catalysed by dUTP diphosphatase: dut (PZ739_27205).
Step 4: dUMP => dTMP. dUMP + 5,10-Methylenetetrahydrofolate <=> Dihydrofolate + dTMP (R02101, EC 2.1.1.45). Catalysed by thymidylate synthase: PZ739_26465. Alternatively: 5,10-Methylenetetrahydrofolate + dUMP + NADPH + H+ <=> Tetrahydrofolate + dTMP + NADP+ (R06613, EC 2.1.1.148). Catalysed by thymidylate synthase (FAD): thyX (PZ739_01380).
Step 5: dTMP => dTDP. ATP + dTMP <=> ADP + dTDP (R02094, EC 2.7.4.9). Catalysed by dTMP kinase: tmk (PZ739_07500).
Step 6: dTDP <=> dTTP. ATP + dTDP <=> ADP + dTTP (R02093, EC 2.7.4.6). Catalysed by nucleoside-diphosphate kinase: ndk.

## Pyrimidine degradation, uracil => beta-alanine, thymine => 3-aminoisobutanoate (module M00046, complete in this genome)
Step 1: Uracil <=> 5,6-Dihydrouracil. 5,6-Dihydrouracil + NAD+ <=> Uracil + NADH + H+ (R00977, EC 1.3.1.1). Catalysed by dihydropyrimidine dehydrogenase (NAD+) subunit PreT: PZ739_18865; dihydropyrimidine dehydrogenase (NAD+) subunit PreA: preA (PZ739_18870).
Step 2: 5,6-Dihydrouracil <=> 3-Ureidopropionate. 5,6-Dihydrouracil + H2O <=> 3-Ureidopropionate (R02269, EC 3.5.2.2). Catalysed by dihydropyrimidinase: hydA (PZ739_18860).
Step 3: 3-Ureidopropionate => beta-Alanine. 3-Ureidopropionate + H2O <=> beta-Alanine + CO2 + Ammonia (R00905, EC 3.5.1.6). Catalysed by beta-ureidopropionase / N-carbamoyl-L-amino-acid hydrolase: PZ739_18850.
Step 4: New starting compound: Thymine <=> (R)-5,6-Dihydrothymine. (R)-5,6-Dihydrothymine + NAD+ <=> Thymine + NADH + H+ (R11026, EC 1.3.1.1). Catalysed by dihydropyrimidine dehydrogenase (NAD+) subunit PreT: PZ739_18865; dihydropyrimidine dehydrogenase (NAD+) subunit PreA: preA.
Step 5: (R)-5,6-Dihydrothymine <=> (R)-3-Ureidoisobutyrate. (R)-5,6-Dihydrothymine + H2O <=> (R)-3-Ureidoisobutyrate (R03055, EC 3.5.2.2). Catalysed by dihydropyrimidinase: hydA.
Step 6: (R)-3-Ureidoisobutyrate => (R)-3-Amino-2-methylpropanoate. (R)-3-Ureidoisobutyrate + H2O <=> (R)-3-Amino-2-methylpropanoate + CO2 + Ammonia (R04666, EC 3.5.1.6). Catalysed by beta-ureidopropionase / N-carbamoyl-L-amino-acid hydrolase: PZ739_18850.

## Pyrimidine ribonucleotide biosynthesis, UMP => UDP/UTP,CDP/CTP (module M00052, complete in this genome)
Step 1: UMP <=> UDP. ATP + UMP <=> ADP + UDP (R00158, EC 2.7.4.22). Catalysed by uridylate kinase: pyrH (PZ739_05670).
Step 2: UDP <=> UTP. ATP + UDP <=> ADP + UTP (R00156, EC 2.7.4.6). Catalysed by nucleoside-diphosphate kinase: ndk.
Step 3: UTP => CTP. ATP + UTP + Ammonia <=> ADP + Orthophosphate + CTP (R00571, EC 6.3.4.2). Catalysed by CTP synthase: PZ739_05750. Alternatively: ATP + UTP + L-Glutamine + H2O <=> ADP + Orthophosphate + CTP + L-Glutamate (R00573, EC 6.3.4.2). Catalysed by CTP synthase: PZ739_05750.
Step 4: CTP <=> CDP. ATP + CDP <=> ADP + CTP (R00570, EC 2.7.4.6). Catalysed by nucleoside-diphosphate kinase: ndk.

## Deoxyribonucleotide biosynthesis, ADP/GDP/CDP/UDP => dATP/dGTP/dCTP/dUTP (module M00053, complete in this genome)
Step 1: ADP => dADP. dADP + Thioredoxin disulfide + H2O <=> Thioredoxin + ADP (R02017, EC 1.17.4.1). Catalysed by ribonucleoside-diphosphate reductase alpha chain: PZ739_21785; ribonucleoside-diphosphate reductase beta chain: PZ739_21795.
Step 2: dADP => dATP. ATP + dADP <=> ADP + dATP (R01137, EC 2.7.4.6). Catalysed by nucleoside-diphosphate kinase: ndk.
Step 3: New starting compound: GDP => dGDP. dGDP + Thioredoxin disulfide + H2O <=> GDP + Thioredoxin (R02019, EC 1.17.4.1). Catalysed by ribonucleoside-diphosphate reductase alpha chain: PZ739_21785; ribonucleoside-diphosphate reductase beta chain: PZ739_21795.
Step 4: dGDP => dGTP. ATP + dGDP <=> ADP + dGTP (R01857, EC 2.7.4.6). Catalysed by nucleoside-diphosphate kinase: ndk.
Step 5: New starting compound: CDP => dCDP. dCDP + Thioredoxin disulfide + H2O <=> Thioredoxin + CDP (R02024, EC 1.17.4.1). Catalysed by ribonucleoside-diphosphate reductase alpha chain: PZ739_21785; ribonucleoside-diphosphate reductase beta chain: PZ739_21795.
Step 6: dCDP <=> dCTP. ATP + dCDP <=> ADP + dCTP (R02326, EC 2.7.4.6). Catalysed by nucleoside-diphosphate kinase: ndk.
Step 7: New starting compound: UDP => dUDP. Reaction R02018 (PZ739_21785, PZ739_21795), as in step 1 of module M00938.
Step 8: dUDP <=> dUTP. Reaction R02331 (ndk), as in step 2 of module M00938.

## De novo pyrimidine biosynthesis, glutamine (+ PRPP) => UMP (module M00051, partly present)
Step 1: L-Glutamine => Carbamoyl phosphate. 2 ATP + L-Glutamine + HCO3- + H2O <=> 2 ADP + Orthophosphate + L-Glutamate + Carbamoyl phosphate (R00575, EC 6.3.5.5). Catalysed by carbamoyl-phosphate synthase large subunit: carB (PZ739_24315); carbamoyl-phosphate synthase small subunit: carA (PZ739_24320).
Step 2: Carbamoyl phosphate => N-Carbamoyl-L-aspartate. Carbamoyl phosphate + L-Aspartate <=> Orthophosphate + N-Carbamoyl-L-aspartate (R01397, EC 2.1.3.2). Catalysed by aspartate carbamoyltransferase catalytic subunit: PZ739_25685.
Step 3: N-Carbamoyl-L-aspartate <=> (S)-Dihydroorotate. (S)-Dihydroorotate + H2O <=> N-Carbamoyl-L-aspartate (R01993, EC 3.5.2.3). Catalysed by dihydroorotase: pyrC (PZ739_22230), PZ739_25690.
Step 4: (S)-Dihydroorotate <=> Orotate. (S)-Dihydroorotate + Quinone <=> Orotate + Hydroquinone (R01868, EC 1.3.5.2). Catalysed by dihydroorotate dehydrogenase: PZ739_08020.
Step 5: Orotate + 5-Phospho-alpha-D-ribose 1-diphosphate <=> Orotidine 5'-phosphate. Orotidine 5'-phosphate + Diphosphate <=> Orotate + 5-Phospho-alpha-D-ribose 1-diphosphate (R01870, EC 2.4.2.10). Catalysed by orotate phosphoribosyltransferase: pyrE (PZ739_27220).
Step 6: Orotidine 5'-phosphate => UMP. Orotidine 5'-phosphate <=> UMP + CO2 (R00965, EC 4.1.1.23). Catalysed by orotidine-5'-phosphate decarboxylase: pyrF (PZ739_06985).

## Further reactions
  3-Oxopropanoate => 3-Hydroxypropanoate. 3-Hydroxypropanoate + NADP+ <=> 3-Oxopropanoate + NADPH + H+ (R09289, EC 1.1.1.-). Catalysed by 3-hydroxy acid dehydrogenase / malonic semialdehyde reductase: PZ739_02560, PZ739_25025.
  Uracil => UMP. UMP + Diphosphate <=> Uracil + 5-Phospho-alpha-D-ribose 1-diphosphate (R00966, EC 2.4.2.9). Catalysed by uracil phosphoribosyltransferase: upp (PZ739_03800); pyrimidine operon attenuation protein / uracil phosphoribosyltransferase: pyrR (PZ739_25680).
  UMP => Uridine. UMP + H2O <=> Uridine + Orthophosphate (R00963, EC 3.1.3.5). Catalysed by 5'-nucleotidase: PZ739_17500, PZ739_22565; 5'/3'-nucleotidase: surE (PZ739_05800), surE (PZ739_10380).
  UMP => Uracil. UMP + H2O <=> Uracil + D-Ribose 5-phosphate (R12955, EC 3.2.2.10). Catalysed by pyrimidine/purine-5'-nucleotide nucleosidase: ppnN (PZ739_16340).
  Uridine <=> Uracil. Uridine + Orthophosphate <=> Uracil + alpha-D-Ribose 1-phosphate (R01876, EC 2.4.2.2). Catalysed by purine/pyrimidine-nucleoside phosphorylase: PZ739_19760.
  dUMP => dUDP. ATP + dUMP <=> ADP + dUDP (R02098, EC 2.7.4.9). Catalysed by dTMP kinase: tmk.
  dUMP => Deoxyuridine. dUMP + H2O <=> Deoxyuridine + Orthophosphate (R02102, EC 3.1.3.5). Catalysed by 5'-nucleotidase: PZ739_17500, PZ739_22565; 5'/3'-nucleotidase: surE.
  dTMP => Thymidine. dTMP + H2O <=> Thymidine + Orthophosphate (R01569, EC 3.1.3.5). Catalysed by 5'-nucleotidase: PZ739_17500, PZ739_22565; 5'/3'-nucleotidase: surE.
  dTMP => Thymine. dTMP + H2O <=> Thymine + 2-Deoxy-D-ribose 1-phosphate (R12956, EC 3.2.2.10). Catalysed by pyrimidine/purine-5'-nucleotide nucleosidase: ppnN.
  Thymidine <=> Thymine + 2-Deoxy-D-ribose 1-phosphate. Thymidine + Orthophosphate <=> Thymine + 2-Deoxy-D-ribose 1-phosphate (R01570, EC 2.4.2.2). Catalysed by purine/pyrimidine-nucleoside phosphorylase: PZ739_19760.
  dTTP => dTMP. dTTP + H2O <=> dTMP + Diphosphate (R11323, EC 3.6.1.9). Catalysed by nucleoside triphosphate diphosphatase: mazG (PZ739_06215).
  UTP => UMP. UTP + H2O <=> UMP + Diphosphate (R00662, EC 3.6.1.9). Catalysed by nucleoside triphosphate diphosphatase: mazG.
  CTP => CMP. CTP + H2O <=> CMP + Diphosphate (R00515, EC 3.6.1.9). Catalysed by nucleoside triphosphate diphosphatase: mazG.
  CMP => Cytosine. CMP + H2O <=> Cytosine + D-Ribose 5-phosphate (R00510, EC 3.2.2.10). Catalysed by pyrimidine/purine-5'-nucleotide nucleosidase: ppnN.
  Cytosine => Uracil. Cytosine + H2O <=> Uracil + Ammonia (R00974, EC 3.5.4.1). Catalysed by cytosine/creatinine deaminase: codA (PZ739_13985).
  Cytosine <=> Cytidine. Cytidine + Orthophosphate <=> Cytosine + alpha-D-Ribose 1-phosphate (R02296, EC 2.4.2.2). Catalysed by purine/pyrimidine-nucleoside phosphorylase: PZ739_19760.
  CMP => Cytidine. CMP + H2O <=> Cytidine + Orthophosphate (R00511, EC 3.1.3.5). Catalysed by 5'-nucleotidase: PZ739_17500, PZ739_22565; 5'/3'-nucleotidase: surE.
  CMP <=> CDP. ATP + CMP <=> ADP + CDP (R00512, EC 2.7.4.25). Catalysed by CMP/dCMP kinase: cmk (PZ739_06755).
  dCMP => Deoxycytidine. dCMP + H2O <=> Deoxycytidine + Orthophosphate (R01664, EC 3.1.3.5). Catalysed by 5'-nucleotidase: PZ739_17500, PZ739_22565; 5'/3'-nucleotidase: surE.
  dCMP <=> dCDP. ATP + dCMP <=> ADP + dCDP (R01665, EC 2.7.4.25). Catalysed by CMP/dCMP kinase: cmk.
  2'-Deoxy-5-hydroxymethylcytidine-5'-diphosphate => 2'-Deoxy-5-hydroxymethylcytidine-5'-triphosphate. 2'-Deoxy-5-hydroxymethylcytidine-5'-diphosphate + ATP <=> 2'-Deoxy-5-hydroxymethylcytidine-5'-triphosphate + ADP (R00139, EC 2.7.4.6). Catalysed by nucleoside-diphosphate kinase: ndk.
  dCTP => dUTP. dCTP + H2O <=> dUTP + Ammonia (R02325, EC 3.5.4.13). Catalysed by dCTP deaminase: dcd (PZ739_22160).
  5-Methylcytosine => Thymine. 5-Methylcytosine + H2O <=> Thymine + Ammonia (R01411, EC 3.5.4.1). Catalysed by cytosine/creatinine deaminase: codA.
  3'-UMP => Uridine. 3'-UMP + H2O <=> Uridine + Orthophosphate (R01877, EC 3.1.3.6). Catalysed by 5'/3'-nucleotidase: surE.
  3'-CMP => Cytidine. 3'-CMP + H2O <=> Cytidine + Orthophosphate (R02370, EC 3.1.3.6). Catalysed by 5'/3'-nucleotidase: surE.

## Modules complete in this genome
  Pyrimidine degradation, uracil => beta-alanine, thymine => 3-aminoisobutanoate (M00046)
  Pyrimidine ribonucleotide biosynthesis, UMP => UDP/UTP,CDP/CTP (M00052)
  Deoxyribonucleotide biosynthesis, ADP/GDP/CDP/UDP => dATP/dGTP/dCTP/dUTP (M00053)
  Pyrimidine deoxyribonucleotide biosynthesis, UDP => dTTP (M00938)
